Guanine degradation in Paenibacillus vortex V453

Class: Purine metabolism. Proteins placed by automatic annotation (unreviewed entries).

Sub-pathway: xanthine from guanine
Step 1 of 1: guanine deaminase (EC 3.5.4.3). Genes: PVOR_07595 (A0A2R9SZJ9)
  guanine + H2O + H(+) = xanthine + NH4(+) [RHEA:14665]
